# Glycine N-Methyltransferase Deficiency (SMP0125681)

Organism: Homo sapiens
Category: Metabolite Pathway / Disease

## Summary
Glycine N-methyltransferase deficiency, also called GNMT deficiency, is an autosomal recessive disorder of methionine metabolism caused by a defective glycine N-methyltransferase (GNMT). GNMT catalyzes the conversion of glycine into N-methylglycine (sarcosine) using S-adenosylmethionine (SAM or AdoMet). This disorder is characterized by a large accumulation of methionine in the plasma and transaminases in the serum. Symptoms of the disorder include hepatomegaly.

## Reactions among these elements
1. Choline => Betaine; catalysed by Choline dehydrogenase, mitochondrial (CHDH)
2. L-Homoserine + L-Serine => L-Cystathionine + Water; catalysed by Cystathionine beta-synthase (CBS)
3. L-Cystathionine + Water => L-Cysteine + 2-Ketobutyric acid + Ammonia; catalysed by Cystathionine gamma-lyase (CTH)
4. L-Cystathionine + Water => L-Cysteine + 2-Ketobutyric acid; catalysed by Cystathionine gamma-lyase (CTH)
5. L-Cystathionine => Homocysteine; catalysed by Betaine--homocysteine S-methyltransferase 1 (BHMT)
6. Homocysteine + 5-Methyltetrahydrofolic acid => L-Methionine + Tetrahydrofolic acid; catalysed by Methionine synthase (MTR), methionine synthase
7. L-Methionine + Water + Oxygen => 2-Oxo-4-methylthiobutanoic acid + Ammonia + Hydrogen peroxide; catalysed by L-amino-acid oxidase (IL4I1)
8. L-Methionine + Adenosine triphosphate + tRNA(Met) => L-Methionyl-tRNA(Met) + Adenosine monophosphate + Pyrophosphate; catalysed by Methionine--tRNA ligase, cytoplasmic (MARS1)
9. 10-Formyltetrahydrofolate + L-Methionyl-tRNA(Met) => Tetrahydrofolic acid + N-formylmethionyl-tRNA(fMet); catalysed by Methionyl-tRNA formyltransferase, mitochondrial (MTFMT)
10. Tetrahydrofolic acid + L-Serine => 5,10-Methylene-THF + Glycine + Water; catalysed by Serine hydroxymethyltransferase, cytosolic (SHMT1)
11. Adenosine triphosphate + L-Methionine + Water => S-Adenosylmethionine + Phosphate + Pyrophosphate; catalysed by S-adenosylmethionine synthase (MAT2A, MAT2B)
12. L-Methionine + oxidized thioredoxin  => Methionine sulfoxide + reduced thioredoxin; catalysed by Methionine-R-sulfoxide reductase B3 (MSRB3), Methionine-R-sulfoxide reductase B2, mitochondrial (MSRB2)
13. Betaine + Homocysteine => Dimethylglycine + L-Methionine; catalysed by Betaine--homocysteine S-methyltransferase 1 (BHMT)
14. Homocysteine + L-Serine => Water + L-Cystathionine; catalysed by Cystathionine beta-synthase (CBS), cystathionine beta-synthase
15. Choline + Acceptor => Betaine + Reduced acceptor; catalysed by Choline dehydrogenase, mitochondrial (CHDH)
16. S-Adenosylhomocysteine + Water => Homocysteine + Adenosine; catalysed by Adenosylhomocysteinase (AHCY)
17. Sarcosine + S-Adenosylhomocysteine <=> S-Adenosylmethionine + Glycine; catalysed by Glycine N-methyltransferase (GNMT)
18. S-Adenosylmethionine + Hydrogen Ion => S-Adenosylmethioninamine + Carbon dioxide; catalysed by S-adenosylmethionine decarboxylase proenzyme (AMD1)
19. S-Adenosylmethioninamine + Putrescine => 5'-Methylthioadenosine + Spermidine; catalysed by Spermidine synthase (SRM), spermidine synthase
20. 5'-Methylthioadenosine + Phosphate => 5-Methylthioribose 1-phosphate + L-Methionine; catalysed by S-methyl-5'-thioadenosine phosphorylase (MTAP)

## Proteins
Sodium-coupled neutral amino acid transporter 4 (SLC38A4, Q969I6); Serine hydroxymethyltransferase, cytosolic (SHMT1, P34896); Methylenetetrahydrofolate reductase (MTHFR, P42898); Methionine synthase (MTR, Q99707); Cystathionine gamma-lyase (CTH, P32929); Cystathionine beta-synthase (CBS, P35520); Betaine--homocysteine S-methyltransferase 1 (BHMT, Q93088); S-adenosylmethionine decarboxylase proenzyme (AMD1, P17707); Spermidine synthase (SRM, P19623); S-methyl-5'-thioadenosine phosphorylase (MTAP, Q13126); Adenosylhomocysteinase (AHCY, P23526); L-amino-acid oxidase (IL4I1, Q96RQ9); Methionine--tRNA ligase, cytoplasmic (MARS1, P56192); Methionyl-tRNA formyltransferase, mitochondrial (MTFMT, Q96DP5); Choline dehydrogenase, mitochondrial (CHDH, Q8NE62); Methionine-R-sulfoxide reductase B3 (MSRB3, Q8IXL7); Methionine-R-sulfoxide reductase B2, mitochondrial (MSRB2, Q9Y3D2); Glycine N-methyltransferase (GNMT, Q14749); S-adenosylmethionine synthase

## Genes in the diagram
MAT2A, MAT2B

## Compounds and other labels in the diagram
10-Formyltetrahydrofolate; 2-Ketobutyric acid; 2-Oxo-4-methylthiobutanoic acid; 5'-Methylthioadenosine; 5,10-Methylene-THF; 5-Methyltetrahydrofolic acid; 5-Methylthioribose 1-phosphate; Acceptor; Adenosine; Adenosine monophosphate; Adenosine triphosphate; Ammonia; Carbon dioxide; Choline; Dimethylglycine; FAD; Glycine; Homocysteine; Hydrogen peroxide; L-Cystathionine; L-Cysteine; L-Homoserine; L-Methionine; L-methionyl-tRNA(Met); L-Serine; Magnesium; Methionine sulfoxide; N-formylmethionyl-tRNA(fMet); NAD; oxidized thioredoxin ; Oxygen; Phosphate; Potassium; Putrescine; Pyridoxal 5'-phosphate; Pyrophosphate; Reduced acceptor; reduced thioredoxin; S-Adenosylhomocysteine; S-Adenosylmethioninamine; S-Adenosylmethionine; Sarcosine; Spermidine; Tetrahydrofolic acid;  tRNA(Met); Water; Zinc (II) ion

## References
PMID 8505317, PMID 9056951, PMID 14702039, PMID 9680386, PMID 8826441, PMID 8940272, PMID 8968737, PMID 8968735, PMID 9013615, PMID 12574942, PMID 1339280, PMID 9790750, PMID 10338090, PMID 7903580, PMID 12818402, PMID 8798461